Inositol phosphate metabolism in Streptococcus macedonicus ACA DC 198
Subsystem of AGORA2 Streptococcus macedonicus ACA DC 198, a genome-scale metabolic model of Streptococcus macedonicus ACA DC 198, version 2.01. It holds 3 reactions and 1 gene.

1. Myo-Inositol 1-Phosphatase (MI1PP), EC 3.1.3.25
   Water + 1D-myo-inositol 1-phosphate(2-) → myo-inositol + hydrogenphosphate  (cytosol)
   Genes: SMA_RS05375
   Rhea 27673; KEGG R01185; MetaNetX MNXR101570

2. Myo-Inositol 3-Phosphatase (MI3PP), EC 3.1.3.25
   Water + 1D-myo-inositol 3-phosphate(2-) → myo-inositol + hydrogenphosphate  (cytosol)
   Genes: SMA_RS05375
   Rhea 30742; KEGG R01187; MetaNetX MNXR101574

3. Myo-Inositol 4-Phosphatase (MI4PP), EC 3.1.3.25
   Water + 1D-myo-inositol 4-phosphate(2-) → myo-inositol + hydrogenphosphate  (cytosol)
   Genes: SMA_RS05375
   Rhea 30738; KEGG R01186; MetaNetX MNXR101579